Glycolysis in Brumimicrobium oceani

Class: Carbohydrate degradation. Proteins placed by automatic annotation (unreviewed entries).

Sub-pathway: D-glyceraldehyde 3-phosphate and glycerone phosphate from D-glucose
Step 2 of 4: glucose-6-phosphate isomerase (EC 5.3.1.9). Genes: pgi (DIT68_03955, A0A2U2XF61)
  alpha-D-glucose 6-phosphate = beta-D-fructose 6-phosphate [RHEA:11816]
Step 3 of 4: 6-phosphofructokinase (EC 2.7.1.11). Genes: pfkA (DIT68_04170, A0A2U2XFC4)
  beta-D-fructose 6-phosphate + ATP = beta-D-fructose 1,6-bisphosphate + ADP + H(+) [RHEA:16109]
Step 4 of 4: fructose-bisphosphate aldolase (EC 4.1.2.13). Genes: DIT68_09600 (A0A2U2XCI9)
  beta-D-fructose 1,6-bisphosphate = D-glyceraldehyde 3-phosphate + dihydroxyacetone phosphate [RHEA:14729]

Sub-pathway: D-glyceraldehyde 3-phosphate from glycerone phosphate
Step 1 of 1: triose-phosphate isomerase (EC 5.3.1.1). Genes: tpiA (DIT68_15045, A0A2U2X0Y1)
  D-glyceraldehyde 3-phosphate = dihydroxyacetone phosphate [RHEA:18585]

Sub-pathway: pyruvate from D-glyceraldehyde 3-phosphate
Step 2 of 5: phosphoglycerate kinase (EC 2.7.2.3). Genes: pgk (DIT68_09360, A0A2U2XCC9)
  (2R)-3-phosphoglycerate + ATP = (2R)-3-phospho-glyceroyl phosphate + ADP [RHEA:14801]
Step 3 of 5: phosphoglycerate mutase (2,3-diphosphoglycerate-dependent) (EC 5.4.2.11); phosphoglycerate mutase (2,3-diphosphoglycerate-independent) (EC 5.4.2.12). Genes: gpmI (DIT68_09230, A0A2U2XCA1)
  (2R)-2-phosphoglycerate = (2R)-3-phosphoglycerate [RHEA:15901]
Step 4 of 5: phosphopyruvate hydratase (EC 4.2.1.11). Genes: eno (DIT68_09370, A0A2U2XCC7)
  (2R)-2-phosphoglycerate = phosphoenolpyruvate + H2O [RHEA:10164]
Step 5 of 5: pyruvate kinase (EC 2.7.1.40). Genes: pyk (DIT68_13720, A0A2U2X581)
  pyruvate + ATP = phosphoenolpyruvate + ADP + H(+) [RHEA:18157]
